Base excision repair - Cotesia glomerata
KEGG pathway cglo03410
Organism: Cotesia glomerata (Eukaryotes > Animals > Insects > Hymenoptera)
Projected from a reference pathway through KEGG orthologs, so not all of it need apply to this organism.
Only part of this genome's gene assignments is listed here.
Class: Genetic Information Processing > Replication and repair

[Genes]
  DNApol-epsilon255 (123271798): DNA polymerase epsilon subunit 1 [K02324; EC 2.7.7.7]
  DNApol-epsilon58 (123275188): DNA polymerase epsilon subunit 2 [K02325; EC 2.7.7.7]
  Chrac-14 (123266612): DNA polymerase epsilon subunit 3 [K02326; EC 2.7.7.7]
  DNApol-delta (123262696): DNA polymerase delta subunit 1 [K02327; EC 2.7.7.7]
  tam (123261304): DNA polymerase gamma 1 [K02332; EC 2.7.7.7]
  DNApol-gamma35 (123269197): DNA polymerase gamma 2 [K02333]
  123267045: DNA polymerase delta subunit 3 [K03504]
  PolE4 (123260920): DNA polymerase epsilon subunit 4 [K03506; EC 2.7.7.7]
  123258721: DNA-3-methyladenine glycosylase [K03652; EC 3.2.2.21]
  Ogg1 (123264646): N-glycosylase/DNA lyase [K03660; EC 3.2.2.-, 4.2.99.18]
  Fen1 (123259442): flap endonuclease-1 [K04799; EC 3.1.-.-]
  PCNA (123268863): proliferating cell nuclear antigen [K04802]
  PNKP (123271418): bifunctional polynucleotide phosphatase/kinase [K08073; EC 3.1.3.32, 2.7.1.78]
  DNAlig1 (123264702): DNA ligase 1 [K10747; EC 6.5.1.1, 6.5.1.6, 6.5.1.7]
  Gnf1 (123275234): replication factor C subunit 1 [K10754]
  123272865: replication factor C subunit 4 [K10755]
  RfC3 (123273528): replication factor C subunit 5 [K10756]
  Rrp1 (123266950): AP endonuclease 1 [K10771; EC 3.1.11.2]
  DNAlig3 (123275511): DNA ligase 3 [K10776; EC 6.5.1.1]
  Smug (123266446): single-strand selective monofunctional uracil DNA glycosylase [K10800; EC 3.2.2.-]
  Dsp1 (123262453): high mobility group protein B1 [K10802]
  gkt (123266984): tyrosyl-DNA phosphodiesterase 1 [K10862; EC 3.1.4.-]
